Transport, Outer Membrane in Lactobacillus paralimentarius DSM 13961 JCM 10707
Subsystem of EMBL GEMs Lactobacillus paralimentarius DSM 13961 JCM 10707, a genome-scale metabolic model of Lactobacillus paralimentarius DSM 13961 JCM 10707. It holds 4 reactions and 1 gene.
The model file names no subsystems; reactions are grouped by the subsystem or pathway that their identifiers have in BiGG, VMH, KEGG or MetaCyc, so a group may be only a fragment of its pathway.

- 2-Oxobutanoate [extracellular space] ⇌ 2-Oxobutanoate [periplasm]. 2-oxobutanoate transport via diffusion (extracellular to periplasm), no gene assigned.
- Arsenate [extracellular space] ⇌ Arsenate [periplasm]. Arsenate transporter (extracellular to periplasm), no gene assigned.
- Benzyl alcohol [periplasm] ⇌ Benzyl alcohol [extracellular space]. Benzyl alcohol transport via diffusion (extraorganism to periplasm), no gene assigned.
- 4-Hydroxyphenylacetate [extracellular space] ⇌ 4-Hydroxyphenylacetate [periplasm]. 4-hydroxyphenylacetate transport via diffusion (extracellular to periplasm), encoded by WP_054643120.1.